Purine nucleoside salvage in Marinobacter flavimaris

Class: Purine metabolism. Proteins placed by automatic annotation (unreviewed entries).

Member: S-methyl-5'-thioinosine phosphorylase (EC 2.4.2.44). Genes: DXI23_02245 (A0A3D8H7B8)
  S-methyl-5'-thioinosine + phosphate = 5-(methylsulfanyl)-alpha-D-ribose 1-phosphate + hypoxanthine [RHEA:30643]
